Organism: Microbulbifer agarilyticus. Proteins placed by automatic annotation (unreviewed entries).

Sub-pathway: lipid IV(A) from (3R)-3-hydroxytetradecanoyl-[acyl-carrier-protein] and UDP-N-acetyl-alpha-D-glucosamine
Step 1 of 6: acyl-[acyl-carrier-protein]--UDP-N-acetylglucosamine O-acyltransferase (EC 2.3.1.129). Genes: lpxA (Mag101_10785, A0A1Q2M5W2)
  a (3R)-hydroxyacyl-[ACP] + UDP-N-acetyl-alpha-D-glucosamine = a UDP-3-O-[(3R)-3-hydroxyacyl]-N-acetyl-alpha-D-glucosamine + holo-[ACP] [RHEA:67812]
Step 2 of 6: UDP-3-O-acyl-N-acetylglucosamine deacetylase (EC 3.5.1.108). Genes: lpxC (Mag101_13225, A0A1Q2M7H2)
  a UDP-3-O-[(3R)-3-hydroxyacyl]-N-acetyl-alpha-D-glucosamine + H2O = a UDP-3-O-[(3R)-3-hydroxyacyl]-alpha-D-glucosamine + acetate [RHEA:67816]
Step 4 of 6: UDP-2,3-diacylglucosamine diphosphatase (EC 3.6.1.54). Genes: lpxH (Mag101_07180, A0A1Q2M3Y8)
  UDP-2-N,3-O-bis[(3R)-3-hydroxytetradecanoyl]-alpha-D-glucosamine + H2O = 2-N,3-O-bis[(3R)-3-hydroxytetradecanoyl]-alpha-D-glucosaminyl 1-phosphate + UMP + 2 H(+) [RHEA:25213]
Step 6 of 6: tetraacyldisaccharide 4'-kinase (EC 2.7.1.130). Genes: lpxK (Mag101_08070, A0A1Q2M5V2)
  a lipid A disaccharide + ATP = a lipid IVA + ADP + H(+) [RHEA:67840]

Pathway: lipid IV(A) biosynthesis (glycolipid biosynthesis) in Microbulbifer agarilyticus.
